Organism: Nicotiana sylvestris
Source: PlantRegMap

Genes with the motif in their promoter (1318):
LOC104209984, LOC104209995, LOC104210001, LOC104210021, LOC104210073, LOC104210079, LOC104210083, LOC104210119, LOC104210205, LOC104210223, LOC104210267, LOC104210306, LOC104210350, LOC104210472, LOC104210496, LOC104210508, LOC104210509, LOC104210585, LOC104210602, LOC104210625, LOC104210636, LOC104210731, LOC104210772, LOC104210785, LOC104210805,
LOC104210852, LOC104210883, LOC104210912, LOC104210926, LOC104211092, LOC104211128, LOC104211206, LOC104211216, LOC104211239, LOC104211246, LOC104211274, LOC104211276, LOC104211322, LOC104211337, LOC104211354, LOC104211369, LOC104211491, LOC104211521, LOC104211543, LOC104211561, LOC104211569, LOC104211621, LOC104211650, LOC104211716, LOC104211725,
LOC104211730, LOC104211751, LOC104211764, LOC104211812, LOC104211840, LOC104211901, LOC104211904, LOC104211913, LOC104211914, LOC104211923, LOC104211961, LOC104211969, LOC104211976, LOC104212043, LOC104212055, LOC104212057, LOC104212163, LOC104212209, LOC104212252, LOC104212270, LOC104212313, LOC104212379, LOC104212385, LOC104212500, LOC104212525,
LOC104212532, LOC104212567, LOC104212570, LOC104212588, LOC104212679, LOC104212685, LOC104212688, LOC104212692, LOC104212773, LOC104212800, LOC104212891, LOC104212893, LOC104212939, LOC104212959, LOC104213005, LOC104213030, LOC104213053, LOC104213081, LOC104213093, LOC104213135, LOC104213137, LOC104213145, LOC104213146, LOC104213188, LOC104213237,
LOC104213241, LOC104213257, LOC104213365, LOC104213411, LOC104213418, LOC104213485, LOC104213497, LOC104213501, LOC104213524, LOC104213559, LOC104213617, LOC104213649, LOC104213672, LOC104213680, LOC104213696, LOC104213712, LOC104213719, LOC104213759, LOC104213927, LOC104213944, LOC104213957, LOC104213993, LOC104214000, LOC104214010, LOC104214052,
LOC104214061, LOC104214070, LOC104214077, LOC104214079, LOC104214153, LOC104214201, LOC104214233, LOC104214406, LOC104214425, LOC104214448, LOC104214517, LOC104214531, LOC104214554, LOC104214555, LOC104214575, LOC104214618, LOC104214654, LOC104214674, LOC104214678, LOC104214748, LOC104214770, LOC104214814, LOC104214816, LOC104214848, LOC104214869,
LOC104214926, LOC104214927, LOC104214971, LOC104214984, LOC104215003, LOC104215075, LOC104215079, LOC104215122, LOC104215129, LOC104215145, LOC104215178, LOC104215188, LOC104215213, LOC104215255, LOC104215307, LOC104215349, LOC104215450, LOC104215452, LOC104215459, LOC104215471, LOC104215504, LOC104215516, LOC104215553, LOC104215579, LOC104215582,
LOC104215681, LOC104215690, LOC104215710, LOC104215715, LOC104215730, LOC104215733, LOC104215782, LOC104215810, LOC104215841, LOC104215843, LOC104215844, LOC104215865, LOC104215914, LOC104215916, LOC104215986, LOC104216019, LOC104216041, LOC104216099, LOC104216100, LOC104216197, LOC104216287, LOC104216293, LOC104216317, LOC104216335, LOC104216397,
LOC104216400, LOC104216405, LOC104216419, LOC104216442, LOC104216502, LOC104216506, LOC104216528, LOC104216579, LOC104216590, LOC104216606, LOC104216611, LOC104216612, LOC104216644, LOC104216702, LOC104216705, LOC104216746, LOC104216760, LOC104216761, LOC104216844, LOC104216864, LOC104216869, LOC104216900, LOC104216928, LOC104216952, LOC104216962,
LOC104217012, LOC104217016, LOC104217058, LOC104217059, LOC104217071, LOC104217082, LOC104217114, LOC104217159, LOC104217167, LOC104217186, LOC104217189, LOC104217223, LOC104217233, LOC104217265, LOC104217270, LOC104217274, LOC104217310, LOC104217337, LOC104217352, LOC104217386, LOC104217412, LOC104217443, LOC104217507, LOC104217517, LOC104217579,
LOC104217632, LOC104217649, LOC104217710, LOC104217736, LOC104217881, LOC104217899, LOC104217908, LOC104217955, LOC104217994, LOC104218011, LOC104218048, LOC104218073, LOC104218074, LOC104218160, LOC104218171, LOC104218174, LOC104218200, LOC104218239, LOC104218271, LOC104218273, LOC104218281, LOC104218292, LOC104218308, LOC104218309, LOC104218365,
LOC104218388, LOC104218471, LOC104218501, LOC104218504, LOC104218507, LOC104218512, LOC104218629, LOC104218660, LOC104218706, LOC104218739, LOC104218760, LOC104218771, LOC104218778, LOC104218818, LOC104218837, LOC104218899, LOC104218935, LOC104218950, LOC104218975, LOC104219030, LOC104219031, LOC104219040, LOC104219064, LOC104219077, LOC104219094,
LOC104219202, LOC104219249, LOC104219295, LOC104219297, LOC104219326, LOC104219329, LOC104219347, LOC104219381, LOC104219386, LOC104219387, LOC104219394, LOC104219437, LOC104219480, LOC104219523, LOC104219541, LOC104219556, LOC104219583, LOC104219584, LOC104219673, LOC104219688, LOC104219764, LOC104219781, LOC104219895, LOC104219909, LOC104219969,
LOC104219973, LOC104220017, LOC104220068, LOC104220090, LOC104220143, LOC104220221, LOC104220248, LOC104220280, LOC104220299, LOC104220332, LOC104220394, LOC104220411, LOC104220414, LOC104220418, LOC104220434, LOC104220437, LOC104220449, LOC104220453, LOC104220482, LOC104220495, LOC104220569, LOC104220579, LOC104220588, LOC104220618, LOC104220633,
LOC104220674, LOC104220675, LOC104220677, LOC104220701, LOC104220709, LOC104220748, LOC104220794, LOC104220826, LOC104220846, LOC104220848, LOC104220852, LOC104220901, LOC104220907, LOC104220919, LOC104220948, LOC104221026, LOC104221043, LOC104221068, LOC104221080, LOC104221142, LOC104221164, LOC104221177, LOC104221182, LOC104221191, LOC104221193,
LOC104221223, LOC104221263, LOC104221273, LOC104221277, LOC104221294, LOC104221329, LOC104221346, LOC104221355, LOC104221414, LOC104221442, LOC104221448, LOC104221467, LOC104221476, LOC104221567, LOC104221593, LOC104221604, LOC104221610, LOC104221635, LOC104221666, LOC104221688, LOC104221753, LOC104221843, LOC104221849, LOC104221857, LOC104221874,
LOC104221931, LOC104221954, LOC104221963, LOC104222037, LOC104222084, LOC104222109, LOC104222117, LOC104222126, LOC104222172, LOC104222306, LOC104222320, LOC104222333, LOC104222362, LOC104222386, LOC104222397, LOC104222492, LOC104222555, LOC104222568, LOC104222626, LOC104222706, LOC104222744, LOC104222814, LOC104222836, LOC104222838, LOC104222894,
LOC104222953, LOC104222967, LOC104222994, LOC104223072, LOC104223154, LOC104223161, LOC104223176, LOC104223183, LOC104223205, LOC104223311, LOC104223326, LOC104223333, LOC104223341, LOC104223344, LOC104223351, LOC104223352, LOC104223353, LOC104223383, LOC104223395, LOC104223407, LOC104223454, LOC104223466, LOC104223530, LOC104223559, LOC104223575,
LOC104223598, LOC104223618, LOC104223668, LOC104223711, LOC104223780, LOC104223860, LOC104223874, LOC104223920, LOC104223926, LOC104223946, LOC104223995, LOC104224021, LOC104224041, LOC104224043, LOC104224086, LOC104224088, LOC104224089, LOC104224097, LOC104224143, LOC104224218, LOC104224237, LOC104224243, LOC104224292, LOC104224301, LOC104224365,
LOC104224374, LOC104224434, LOC104224456, LOC104224477, LOC104224485, LOC104224513, LOC104224515, LOC104224626, LOC104224641, LOC104224660, LOC104224676, LOC104224722, LOC104224754, LOC104224771, LOC104224775, LOC104224777, LOC104224799, LOC104224899, LOC104224900, LOC104224917, LOC104224943, LOC104224954, LOC104224957, LOC104225164, LOC104225185,
LOC104225219, LOC104225240, LOC104225269, LOC104225276, LOC104225309, LOC104225311, LOC104225330, LOC104225337, LOC104225398, LOC104225403, LOC104225456, LOC104225488, LOC104225501, LOC104225544, LOC104225568, LOC104225569, LOC104225611, LOC104225646, LOC104225710, LOC104225724, LOC104225767, LOC104225785, LOC104225795, LOC104225859, LOC104225871,
LOC104225905, LOC104225919, LOC104225934, LOC104225981, LOC104226004, LOC104226015, LOC104226030, LOC104226047, LOC104226073, LOC104226122, LOC104226138, LOC104226188, LOC104226193, LOC104226194, LOC104226242, LOC104226254, LOC104226255, LOC104226306, LOC104226347, LOC104226380, LOC104226413, LOC104226427, LOC104226430, LOC104226465, LOC104226480,
LOC104226498, LOC104226517, LOC104226658, LOC104226850, LOC104226891, LOC104226921, LOC104226949, LOC104227011, LOC104227063, LOC104227112, LOC104227113, LOC104227169, LOC104227179, LOC104227183, LOC104227199, LOC104227234, LOC104227259, LOC104227270, LOC104227303, LOC104227423, LOC104227458, LOC104227522, LOC104227524, LOC104227559, LOC104227588,
LOC104227633, LOC104227652, LOC104227664, LOC104227754, LOC104227771, LOC104227773, LOC104227774, LOC104227780, LOC104227786, LOC104227797, LOC104227818, LOC104227828, LOC104227833, LOC104227877, LOC104227897, LOC104227925, LOC104227959, LOC104228028, LOC104228071, LOC104228198, LOC104228221, LOC104228276, LOC104228308, LOC104228318, LOC104228379,
LOC104228397, LOC104228399, LOC104228424, LOC104228435, LOC104228477, LOC104228533, LOC104228676, LOC104228700, LOC104228709, LOC104228718, LOC104228723, LOC104228755, LOC104228772, LOC104228843, LOC104228885, LOC104228892, LOC104228911, LOC104228968, LOC104228976, LOC104228997, LOC104229117, LOC104229305, LOC104229311, LOC104229324, LOC104229326,
LOC104229353, LOC104229394, LOC104229425, LOC104229439, LOC104229481, LOC104229513, LOC104229675, LOC104229760, LOC104229793, LOC104229806, LOC104229821, LOC104229848, LOC104229886, LOC104229917, LOC104229937, LOC104229938, LOC104229958, LOC104229970, LOC104229990, LOC104229997, LOC104230033, LOC104230044, LOC104230065, LOC104230074, LOC104230098,
LOC104230108, LOC104230120, LOC104230151, LOC104230156, LOC104230180, LOC104230282, LOC104230292, LOC104230311, LOC104230352, LOC104230383, LOC104230415, LOC104230426, LOC104230442, LOC104230446, LOC104230480, LOC104230562, LOC104230612, LOC104230630, LOC104230636, LOC104230642, LOC104230643, LOC104230686, LOC104230696, LOC104230702, LOC104230705,
LOC104230713, LOC104230722, LOC104230745, LOC104230759, LOC104230791, LOC104230867, LOC104230871, LOC104230951, LOC104231010, LOC104231056, LOC104231108, LOC104231155, LOC104231164, LOC104231189, LOC104231225, LOC104231239, LOC104231313, LOC104231327, LOC104231407, LOC104231409, LOC104231469, LOC104231522, LOC104231560, LOC104231639, LOC104231666,
LOC104231679, LOC104231685, LOC104231741, LOC104231751, LOC104231762, LOC104231808, LOC104231822, LOC104231843, LOC104231867, LOC104231875, LOC104231903, LOC104231906, LOC104231910, LOC104231924, LOC104231954, LOC104231962, LOC104231976, LOC104231977, LOC104232092, LOC104232109, LOC104232132, LOC104232143, LOC104232239, LOC104232240, LOC104232306,
LOC104232365, LOC104232395, LOC104232401, LOC104232461, LOC104232492, LOC104232497, LOC104232526, LOC104232565, LOC104232679, LOC104232685, LOC104232708, LOC104232747, LOC104232771, LOC104232774, LOC104232781, LOC104232817, LOC104232849, LOC104232897, LOC104232923, LOC104232945, LOC104232956, LOC104232981, LOC104233002, LOC104233028, LOC104233046,
LOC104233077, LOC104233140, LOC104233171, LOC104233175, LOC104233184, LOC104233245, LOC104233255, LOC104233382, LOC104233406, LOC104233429, LOC104233432, LOC104233433, LOC104233450, LOC104233452, LOC104233461, LOC104233471, LOC104233503, LOC104233537, LOC104233543, LOC104233578, LOC104233593, LOC104233627, LOC104233660, LOC104233752, LOC104233765,
LOC104233793, LOC104233879, LOC104233912, LOC104233930, LOC104233971, LOC104234025, LOC104234053, LOC104234058, LOC104234091, LOC104234122, LOC104234128, LOC104234132, LOC104234134, LOC104234138, LOC104234147, LOC104234176, LOC104234185, LOC104234215, LOC104234234, LOC104234265, LOC104234272, LOC104234295, LOC104234378, LOC104234426, LOC104234487,
LOC104234497, LOC104234511, LOC104234535, LOC104234593, LOC104234648, LOC104234692, LOC104234747, LOC104234758, LOC104234856, LOC104234917, LOC104234945, LOC104234975, LOC104234986, LOC104235051, LOC104235072, LOC104235095, LOC104235097, LOC104235105, LOC104235119, LOC104235138, LOC104235189, LOC104235241, LOC104235345, LOC104235444, LOC104235516,
LOC104235554, LOC104235625, LOC104235687, LOC104235747, LOC104235839, LOC104235886, LOC104235905, LOC104235919, LOC104235962, LOC104235977, LOC104236042, LOC104236045, LOC104236109, LOC104236119, LOC104236152, LOC104236213, LOC104236267, LOC104236277, LOC104236286, LOC104236327, LOC104236339, LOC104236377, LOC104236451, LOC104236457, LOC104236483,
LOC104236527, LOC104236534, LOC104236544, LOC104236560, LOC104236616, LOC104236635, LOC104236650, LOC104236674, LOC104236696, LOC104236698, LOC104236703, LOC104236717, LOC104236719, LOC104236779, LOC104236815, LOC104236819, LOC104236844, LOC104236850, LOC104236870, LOC104236896, LOC104236904, LOC104236912, LOC104237003, LOC104237038, LOC104237051,
LOC104237084, LOC104237088, LOC104237089, LOC104237112, LOC104237134, LOC104237159, LOC104237174, LOC104237175, LOC104237236, LOC104237237, LOC104237253, LOC104237293, LOC104237367, LOC104237410, LOC104237432, LOC104237438, LOC104237450, LOC104237490, LOC104237497, LOC104237535, LOC104237561, LOC104237574, LOC104237607, LOC104237612, LOC104237628,
LOC104237633, LOC104237639, LOC104237724, LOC104237755, LOC104237774, LOC104237854, LOC104237903, LOC104237933, LOC104237945, LOC104237970, LOC104237972, LOC104237978, LOC104238007, LOC104238027, LOC104238046, LOC104238096, LOC104238109, LOC104238120, LOC104238124, LOC104238156, LOC104238220, LOC104238278, LOC104238328, LOC104238414, LOC104238450,
LOC104238462, LOC104238465, LOC104238466, LOC104238479, LOC104238494, LOC104238582, LOC104238625, LOC104238679, LOC104238738, LOC104238763, LOC104238766, LOC104238825, LOC104238871, LOC104238980, LOC104238998, LOC104239038, LOC104239045, LOC104239098, LOC104239194, LOC104239261, LOC104239305, LOC104239323, LOC104239330, LOC104239331, LOC104239394,
LOC104239402, LOC104239437, LOC104239474, LOC104239482, LOC104239492, LOC104239531, LOC104239548, LOC104239560, LOC104239576, LOC104239588, LOC104239642, LOC104239664, LOC104239729, LOC104239776, LOC104239820, LOC104239833, LOC104239837, LOC104239871, LOC104239875, LOC104239892, LOC104239914, LOC104239930, LOC104239948, LOC104239966, LOC104239988,
LOC104239999, LOC104240014, LOC104240065, LOC104240074, LOC104240076, LOC104240115, LOC104240211, LOC104240242, LOC104240281, LOC104240288, LOC104240290, LOC104240413, LOC104240442, LOC104240516, LOC104240539, LOC104240552, LOC104240563, LOC104240580, LOC104240582, LOC104240619, LOC104240763, LOC104240787, LOC104240790, LOC104240823, LOC104240843,
LOC104240847, LOC104240877, LOC104241029, LOC104241033, LOC104241039, LOC104241045, LOC104241089, LOC104241090, LOC104241118, LOC104241121, LOC104241171, LOC104241172, LOC104241177, LOC104241187, LOC104241223, LOC104241241, LOC104241251, LOC104241292, LOC104241327, LOC104241394, LOC104241406, LOC104241446, LOC104241453, LOC104241637, LOC104241671,
LOC104241758, LOC104241764, LOC104241806, LOC104241867, LOC104241871, LOC104241911, LOC104241969, LOC104241998, LOC104242039, LOC104242062, LOC104242067, LOC104242136, LOC104242238, LOC104242268, LOC104242287, LOC104242306, LOC104242320, LOC104242361, LOC104242381, LOC104242386, LOC104242420, LOC104242443, LOC104242503, LOC104242516, LOC104242538,
LOC104242554, LOC104242559, LOC104242580, LOC104242592, LOC104242648, LOC104242654, LOC104242675, LOC104242706, LOC104242779, LOC104242792, LOC104242893, LOC104242923, LOC104243011, LOC104243031, LOC104243039, LOC104243060, LOC104243128, LOC104243131, LOC104243198, LOC104243215, LOC104243220, LOC104243232, LOC104243302, LOC104243316, LOC104243321,
LOC104243347, LOC104243368, LOC104243404, LOC104243411, LOC104243440, LOC104243458, LOC104243498, LOC104243500, LOC104243501, LOC104243576, LOC104243578, LOC104243584, LOC104243601, LOC104243614, LOC104243617, LOC104243629, LOC104243697, LOC104243786, LOC104243832, LOC104243835, LOC104243842, LOC104243843, LOC104243844, LOC104243859, LOC104243862,
LOC104243877, LOC104243889, LOC104243906, LOC104243907, LOC104243936, LOC104243949, LOC104243968, LOC104243976, LOC104244046, LOC104244082, LOC104244101, LOC104244166, LOC104244187, LOC104244226, LOC104244254, LOC104244334, LOC104244369, LOC104244427, LOC104244467, LOC104244618, LOC104244657, LOC104244720, LOC104244756, LOC104244813, LOC104244838,
LOC104244841, LOC104244852, LOC104244878, LOC104244917, LOC104244972, LOC104245000, LOC104245060, LOC104245075, LOC104245114, LOC104245137, LOC104245151, LOC104245264, LOC104245307, LOC104245309, LOC104245316, LOC104245343, LOC104245356, LOC104245385, LOC104245408, LOC104245440, LOC104245448, LOC104245471, LOC104245552, LOC104245600, LOC104245646,
LOC104245708, LOC104245893, LOC104245920, LOC104245955, LOC104245956, LOC104246017, LOC104246066, LOC104246092, LOC104246127, LOC104246133, LOC104246139, LOC104246181, LOC104246212, LOC104246220, LOC104246244, LOC104246275, LOC104246283, LOC104246294, LOC104246303, LOC104246389, LOC104246390, LOC104246397, LOC104246421, LOC104246457, LOC104246464,
LOC104246466, LOC104246484, LOC104246522, LOC104246530, LOC104246590, LOC104246631, LOC104246637, LOC104246670, LOC104246710, LOC104246738, LOC104246768, LOC104246770, LOC104246802, LOC104246804, LOC104246834, LOC104246873, LOC104246879, LOC104246937, LOC104246994, LOC104247012, LOC104247019, LOC104247119, LOC104247125, LOC104247131, LOC104247163,
LOC104247182, LOC104247196, LOC104247232, LOC104247262, LOC104247275, LOC104247339, LOC104247345, LOC104247398, LOC104247416, LOC104247423, LOC104247424, LOC104247492, LOC104247501, LOC104247533, LOC104247562, LOC104247582, LOC104247584, LOC104247602, LOC104247668, LOC104247671, LOC104247681, LOC104247724, LOC104247809, LOC104247828, LOC104247832,
LOC104247851, LOC104247879, LOC104247887, LOC104247964, LOC104248022, LOC104248038, LOC104248039, LOC104248056, LOC104248073, LOC104248099, LOC104248145, LOC104248186, LOC104248205, LOC104248206, LOC104248248, LOC104248320, LOC104248406, LOC104248414, LOC104248496, LOC104248497, LOC104248562, LOC104248574, LOC104248628, LOC104248650, LOC104248667,
LOC104248701, LOC104248873, LOC104248892, LOC104248909, LOC104248947, LOC104248994, LOC104249009, LOC104249076, LOC104249091, LOC104249147, LOC104249153, LOC104249168, LOC104249220, LOC104249244, LOC104249251, LOC104249265, LOC104249267, LOC104249300, LOC104249305, LOC104249317, LOC104249363, LOC104249367, LOC104249391, LOC104249425, LOC104249444,
LOC104249445, LOC104249469, LOC104249478, LOC104249498, LOC104249547, LOC104249582, LOC104249583, LOC104249648, LOC104249655, LOC104249660, LOC104249714, LOC104249731, LOC104249743, LOC104249777, LOC104249781, LOC104249788, LOC104249860, LOC104249869, LOC104249875, LOC104249942, LOC104249947, LOC104250037, LOC104250038, LOC104250047, LOC104250058,
LOC104250091, LOC104250103, LOC104250107, LOC104250142, LOC104250161, LOC104250176, NisyCp018, petN, TRNAD-GUC, TRNAK-CUU, TRNAL-AAG, TRNAL-UAA, TRNAL-UAG, TRNAN-GUU, TRNAP-CGG, TRNAS-CGA, TRNAS-GCU, TRNAY-GUA

Regulon: LOC104212379 targets
